# Photosynthesis > photophosphorylation > linear electron flow > ferredoxin electron carrier activities > non-NADP-reduction-targeted ferredoxin (FdC)

Organism: Coffea canephora
Source: MapMan bin assignment (PLAZA 5.0)

Genes assigned to this bin (2):
- Cc03_g03810
- Cc08_g02510

Identifier: 1.1.5.1.2
Parent bin: Photosynthesis > photophosphorylation > linear electron flow > ferredoxin electron carrier activities
